A KEGG organism pathway
Organism: Bartonella ancashensis (Prokaryotes > Bacteria > Alphaproteobacteria > Bartonella)
Projected from a reference pathway through KEGG orthologs, so not all of it need apply to this organism.

[Genes]
- PU02_0847: Type I secretion outer membrane protein, TolC precursor [K12340]
- PU02_0841: Protein-export membrane protein SecD [K12257]
- PU02_1103: Preprotein translocase subunit SecE [K03073]
- PU02_1130: Preprotein translocase subunit SecG [K03075]
- PU02_0880: Preprotein translocase secY subunit [K03076]
- PU02_1135: Preprotein translocase subunit YajC [K03210]
- PU02_0715: Inner membrane protein translocase component YidC, long form [K03217]
- PU02_1290: Protein export cytoplasm protein SecA ATPase RNA helicase [K03070; EC 7.4.2.8]
- PU02_0441: Signal recognition particle receptor protein FtsY (alpha subunit) [K03110]
- PU02_0541: Protein export cytoplasm chaperone protein (SecB, maintains protein to be exported in unfolded state) [K03071]
- PU02_0392: Signal recognition particle, subunit Ffh SRP54 [K03106; EC 3.6.5.4]
- PU02_1141: Twin-arginine translocation protein TatA [K03116]
- PU02_1140: Twin-arginine translocation protein TatB [K03117]
- PU02_1139: Twin-arginine translocation protein TatC [K03118]
- PU02_0187: Major pilus subunit of type IV secretion complex (VirB2) [K03197]
- PU02_0188: Inner membrane protein forms channel for type IV secretion of T-DNA complex (VirB3) [K03198]
- PU02_0192: Lipoprotein of type IV secretion complex that spans outer membrane and periplasm, VirB7 [K03202]
- PU02_0194: Forms the bulk of type IV secretion complex that spans outer membrane and periplasm (VirB9) [K03204]
- PU02_0191: Integral inner membrane protein of type IV secretion complex (VirB6) [K03201]
- PU02_0193: Inner membrane protein forms channel for type IV secretion of T-DNA complex (VirB8) [K03203]
- PU02_0195: Inner membrane protein forms channel for type IV secretion of T-DNA complex (VirB10) [K03195]
- PU02_0189: ATPase provides energy for both assembly of type IV secretion complex and secretion of T-DNA complex (VirB4) [K03199; EC 7.4.2.8]
- PU02_0196: ATPase provides energy for both assembly of type IV secretion complex and secretion of T-DNA complex (VirB11) [K03196; EC 7.4.2.8]
- PU02_0199: Type IV secretion system protein VirD4 [K03205; EC 7.4.2.8]

This pathway is Bacterial secretion system - Bartonella ancashensis.
KEGG pathway banc03070
Class: Environmental Information Processing > Membrane transport
